Target: C8A
Organism: Homo sapiens
Evidence: text mining, prediction, high-throughput screens or automatic expansion of pathway diagrams; not curated as such by hand
Identifier: P07357
Protein name: Complement component C8 alpha chain

Text-mined or predicted regulation:
Transcription factors without a cited paper, each regulates transcription of C8A: CEBPA, STAT1 [PAZAR, DoRothEA confidence D]; HNF4A [ARACNe-GTEx, PAZAR, DoRothEA confidence D]